A KEGG organism pathway
Organism: Caulobacter henricii (Prokaryotes > Bacteria > Alphaproteobacteria > Caulobacter)
Derived from the reference map by orthology, which does not show that the pathway is active here.

[Reactions]
di-trans,poly-cis-Undecaprenyl diphosphate => di-trans,poly-cis-Undecaprenyl phosphate. di-trans,poly-cis-Undecaprenyl diphosphate + H2O <=> di-trans,poly-cis-Undecaprenyl phosphate + Orthophosphate (R05627, EC 3.6.1.27). Catalysed by undecaprenyl-diphosphatase: AQ619_17235; undecaprenyl-diphosphatase: AQ619_13330.
N-Acetyl-alpha-D-glucosaminyl-diphospho-ditrans,octacis-undecaprenol + UDP-N-acetyl-D-mannosamine => N-Acetyl-beta-D-mannosaminyl-(1->4)-N-acetyl-alpha-D-glucosaminyl-diphospho-ditrans,octacis-undecaprenol. UDP-N-acetyl-D-mannosamine + N-Acetyl-alpha-D-glucosaminyl-diphospho-ditrans,octacis-undecaprenol <=> N-Acetyl-beta-D-mannosaminyl-(1->4)-N-acetyl-alpha-D-glucosaminyl-diphospho-ditrans,octacis-undecaprenol + UDP (R06129, EC 2.4.1.187). Catalysed by N-acetylglucosaminyldiphosphoundecaprenol N-acetyl-beta-D-mannosaminyltransferase: AQ619_16710.

The pathway described above: Teichoic acid biosynthesis - Caulobacter henricii
KEGG pathway chq00552
Class: Metabolism > Glycan biosynthesis and metabolism
